A KEGG organism pathway
Organism: Domibacillus sp. DTU_2020_1001157_1_SI_ALB_TIR_016 (Prokaryotes > Bacteria > Bacilli > Domibacillus)
Genes are placed on KEGG's reference pathway by orthology. The organism may not use every step.

[Interactions and regulation (reference wiring, genes placed by orthology)]
- Sulfate/Thiosulfate is linked to the complex of RRU94_07700 [cysA] + cysW + cysT (relation type not given).
- Orthophosphate is linked to the complex of pstB + pstA + pstC + RRU94_14415 [pstS] (relation type not given).
- L-Glutamine is linked to the complex of RRU94_03080 [glnQ]/RRU94_20580 [glnQ] + RRU94_03070 [glnH] (relation type not given).
- Teichoic acid is linked to the complex of tagH + RRU94_07435 [tagG] (relation type not given).
- Taurine is linked to the complex of RRU94_07730 [tauC] + RRU94_07735 [tauA] (relation type not given).
- Alkanesulfonate is linked to the complex of RRU94_07740 [ssuB]/RRU94_07810 [ssuB]/RRU94_07940 [ssuB] + RRU94_07815 [ssuC]/RRU94_07925 [ssuC] + RRU94_07795 [ssuA]/RRU94_07930 [ssuA]/RRU94_07935 [ssuA] (relation type not given).
- 4-Amino-5-hydroxymethyl-2-methylpyrimidine/N-Formyl-4-amino-5-aminomethyl-2-methylpyrimidine is linked to the complex of RRU94_22665 [thiZ] + RRU94_22660 [thiX] + RRU94_22655 [thiY] (relation type not given).
- Sodium cation is linked to the complex of RRU94_23530 [natA] + RRU94_23535 [natB] (relation type not given).
- Fe3+ is linked to the complex of RRU94_00450 [afuC]/RRU94_12025 [afuC] + RRU94_00455 [afuB]/RRU94_12020 [afuB] + RRU94_00445 [afuA]/RRU94_12015 [afuA] (relation type not given).
- Molybdate is linked to the complex of modB + modA (relation type not given).
- L-Cystine is linked to the complex of RRU94_17740 [tcyC] + RRU94_17735 [tcyB] + RRU94_17730 [tcyA] (relation type not given).
- L-Cystine is linked to the complex of RRU94_07875 [tcyN] + RRU94_07880 [tcyM] + RRU94_07885 [tcyL] + RRU94_07890 [tcyK] (relation type not given).
- Bacitracin is linked to the complex of RRU94_08770 [bceA] + RRU94_08765 [bceB] (relation type not given).
- L-Arginine/L-Lysine/L-Histidine is linked to the complex of RRU94_16935 [artP] + RRU94_16940 [artQ] + RRU94_16945 [artR] (relation type not given).
- Maltose/Maltodextrin is linked to ugpC (relation type not given).
- Betaine/Choline/L-Proline is linked to RRU94_07970 [proV] (relation type not given).
- Betaine/Choline/L-Proline is linked to the complex of RRU94_17300 [opuA] + opuFB (relation type not given).
- Galactose oligosaccharide/Cyclomaltodextrin/Maltodextrin is linked to ugpC (relation type not given).
- Melibiose/Raffinose/Isomaltotriose is linked to the complex of ugpC + RRU94_02125 [msmG] group (RRU94_02125 [msmG], RRU94_03540 [msmG], RRU94_05385 [msmG], RRU94_05455 [msmG], RRU94_06225 [msmG], RRU94_24605 [msmG]) + RRU94_02130 [msmF] group (RRU94_02130 [msmF], RRU94_03545 [msmF], RRU94_05380 [msmF], RRU94_05450 [msmF], RRU94_06220 [msmF], RRU94_24610 [msmF]) + RRU94_02135 [msmE] group (RRU94_02135 [msmE], RRU94_03550 [msmE], RRU94_05375 [msmE], RRU94_05445 [msmE], RRU94_06215 [msmE], RRU94_24615 [msmE]) (relation type not given).
- Mannitol/D-Sorbitol is linked to ugpC (relation type not given).
- D-Methionine is linked to the complex of RRU94_12410 [metN] + RRU94_12415 [metI] + RRU94_12420 [metQ] (relation type not given).
- Sucrose/Maltose/alpha,alpha-Trehalose is linked to ugpC (relation type not given).
- Oligopeptide is linked to the complex of RRU94_21340 [oppF] + RRU94_21345 [oppD] + RRU94_21350 [oppC] + RRU94_21355 [oppB] + RRU94_21360 [oppA] (relation type not given).
- Nickel(2+) is linked to the complex of RRU94_05690 [nikC] + RRU94_05685 [nikB] + nikA (relation type not given).
- Cellobiose is linked to ugpC (relation type not given).
- alpha-1,5-L-Arabinobiose/alpha-1,5-L-Arabinotriose/alpha-1,5-L-Arabinotetraose is linked to the complex of ugpC + RRU94_04805 [araQ] + RRU94_04800 [araP] + RRU94_04795 [araN] (relation type not given).
- Chitobiose is linked to ugpC (relation type not given).
- Fe(III)dicitrate is linked to the complex of RRU94_03705 [fecB] + RRU94_03710 [fecC] + RRU94_03715 [fecD] (relation type not given).
- D-Glucose/D-Mannose is linked to the complex of ugpC + RRU94_02730 [gtsC] + RRU94_02735 [gtsB] + RRU94_02740 [gtsA] (relation type not given).
- Adenosine/Inosine/Uridine is linked to the complex of RRU94_19335 [bmpA] + RRU94_19320 [nupC] + RRU94_19330 [nupA] + RRU94_19325 [nupB] (relation type not given).
- Zinc cation is linked to the complex of RRU94_14375 [znuC] + RRU94_14380 [znuB] + RRU94_17445 [znuA] (relation type not given).
- D-Xylose is linked to the complex of RRU94_03470 [xylG] + gguB + xylF (relation type not given).
- AI-2/D-Ribose/D-Xylose is linked to the complex of RRU94_01925 [rbsA] group (RRU94_01925 [rbsA], RRU94_16960 [rbsA], RRU94_17885 [rbsA], RRU94_18980 [rbsA]) + RRU94_01920 [rbsC] group (RRU94_01920 [rbsC], RRU94_02200 [rbsC], RRU94_16965 [rbsC], RRU94_17880 [rbsC], RRU94_18975 [rbsC]) + RRU94_01930 [rbsB] group (RRU94_01930 [rbsB], RRU94_16955 [rbsB], RRU94_17890 [rbsB], RRU94_18950 [rbsB], RRU94_18990 [rbsB], RRU94_24525 [rbsB]) (relation type not given).
- Biotin is linked to RRU94_16515 [bioY] (relation type not given).
- D-Rhamnose is linked to the complex of RRU94_03945 [rhaT] + RRU94_03955 [rhaQ] (relation type not given).
- Xylitol is linked to the complex of RRU94_11455 [xltB] + RRU94_02195 [xltC] (relation type not given).
- Biotin is linked to the complex of RRU94_25290 [ecfT] + RRU94_25300 [ecfA1] + RRU94_16515 [bioY] + RRU94_25295 [ecfA2] (relation type not given).
- myo-Inositol is linked to the complex of RRU94_02205 [inositol transport system ATP-binding protein]/RRU94_11450 [inositol transport system ATP-binding protein] + RRU94_04630 [inositol transport system substrate-binding protein]/RRU94_11445 [inositol transport system substrate-binding protein]/RRU94_12120 [inositol transport system substrate-binding protein] (relation type not given).

[Genes]
- RRU94_07970: glycine betaine/L-proline ABC transporter ATP-binding protein [K02000; EC 7.6.2.9]
- RRU94_00450: ABC transporter ATP-binding protein [K02010; EC 7.2.2.7]
- RRU94_12025: ABC transporter ATP-binding protein [K02010; EC 7.2.2.7]
- RRU94_00455: putative 2-aminoethylphosphonate ABC transporter permease subunit [K02011]
- RRU94_12020: iron ABC transporter permease [K02011]
- RRU94_00445: putative 2-aminoethylphosphonate ABC transporter substrate-binding protein [K02012]
- RRU94_12015: ABC transporter substrate-binding protein [K02012]
- modB (RRU94_18160): molybdate ABC transporter permease subunit [K02018]
- modA (RRU94_18165): molybdate ABC transporter substrate-binding protein [K02020]
- pstB (RRU94_14430): phosphate ABC transporter ATP-binding protein PstB [K02036; EC 7.3.2.1]
- pstC (RRU94_14420): phosphate ABC transporter permease subunit PstC [K02037]
- pstA (RRU94_14425): phosphate ABC transporter permease PstA [K02038]
- RRU94_14415: PstS family phosphate ABC transporter substrate-binding protein [K02040]
- RRU94_07700: sulfate/molybdate ABC transporter ATP-binding protein [K02045; EC 7.3.2.3]
- cysT (RRU94_07710): sulfate ABC transporter permease subunit CysT [K02046]
- cysW (RRU94_07705): sulfate ABC transporter permease subunit CysW [K02047]
- RRU94_12410: methionine ABC transporter ATP-binding protein [K02071]
- RRU94_12415: methionine ABC transporter permease [K02072]
- RRU94_12420: MetQ\/NlpA family ABC transporter substrate-binding protein [K02073]
- RRU94_17730: amino acid ABC transporter substrate-binding protein [K02424]
- RRU94_16515: biotin transporter BioY [K03523]
- opuFB (RRU94_17295): osmoprotectant update ABC transporter permease\/substrate-binding subunit OpuFB [K05845, K05846]
- RRU94_17300: ABC transporter ATP-binding protein [K05847; EC 7.6.2.9]
- RRU94_19335: BMP family protein [K07335]
- RRU94_07435: ABC transporter permease [K09692]
- tagH (RRU94_07430): teichoic acids export ABC transporter ATP-binding subunit TagH [K09693; EC 7.5.2.4]
- RRU94_23535: ABC transporter permease subunit [K09696]
- RRU94_23530: ATP-binding cassette domain-containing protein [K09697; EC 7.2.2.4]
- ftsX (RRU94_11060): permease-like cell division protein FtsX [K09811]
- ftsE (RRU94_11055): cell division ATP-binding protein FtsE [K09812]
- RRU94_17445: zinc ABC transporter substrate-binding protein [K09815]
- RRU94_14380: metal ABC transporter permease [K09816]
- RRU94_14375: metal ABC transporter ATP-binding protein [K09817; EC 7.2.2.20]
- RRU94_17735: amino acid ABC transporter permease [K10009]
- RRU94_17740: amino acid ABC transporter ATP-binding protein [K10010; EC 7.4.2.1]
- RRU94_03070: transporter substrate-binding domain-containing protein [K10036]
- RRU94_03080: amino acid ABC transporter ATP-binding protein [K10038; EC 7.4.2.1]
- RRU94_20580: amino acid ABC transporter ATP-binding protein [K10038; EC 7.4.2.1]
- ugpC (RRU94_06205): sn-glycerol-3-phosphate ABC transporter ATP-binding protein UgpC [K10112; EC 7.5.2.-]
- ugpC (RRU94_11610): sn-glycerol-3-phosphate ABC transporter ATP-binding protein UgpC [K10112; EC 7.5.2.-]
- RRU94_02135: extracellular solute-binding protein [K10117]
- RRU94_03550: extracellular solute-binding protein [K10117]
- RRU94_05375: extracellular solute-binding protein [K10117]
- RRU94_05445: extracellular solute-binding protein [K10117]
- RRU94_06215: extracellular solute-binding protein [K10117]
- RRU94_24615: ABC transporter substrate-binding protein [K10117]
- RRU94_02130: sugar ABC transporter permease [K10118]
- RRU94_03545: sugar ABC transporter permease [K10118]
- RRU94_05380: sugar ABC transporter permease [K10118]
- RRU94_05450: sugar ABC transporter permease [K10118]
- RRU94_06220: sugar ABC transporter permease [K10118]
- RRU94_24610: sugar ABC transporter permease [K10118]
- RRU94_02125: carbohydrate ABC transporter permease [K10119]
- RRU94_03540: carbohydrate ABC transporter permease [K10119]
- RRU94_05385: carbohydrate ABC transporter permease [K10119]
- RRU94_05455: carbohydrate ABC transporter permease [K10119]
- RRU94_06225: carbohydrate ABC transporter permease [K10119]
- RRU94_24605: carbohydrate ABC transporter permease [K10119]
- RRU94_01930: sugar ABC transporter substrate-binding protein [K10439]
- RRU94_16955: ABC transporter substrate-binding protein [K10439]
- RRU94_17890: substrate-binding domain-containing protein [K10439]
- RRU94_18950: substrate-binding domain-containing protein [K10439]
- RRU94_18990: substrate-binding domain-containing protein [K10439]
- RRU94_24525: substrate-binding domain-containing protein [K10439]
- RRU94_01920: ABC transporter permease [K10440]
- RRU94_02200: ribose ABC transporter permease [K10440]
- RRU94_16965: ABC transporter permease [K10440]
- RRU94_17880: ABC transporter permease [K10440]
- RRU94_18975: ABC transporter permease [K10440]
- RRU94_01925: sugar ABC transporter ATP-binding protein [K10441; EC 7.5.2.7]
- RRU94_16960: sugar ABC transporter ATP-binding protein [K10441; EC 7.5.2.7]
- RRU94_17885: sugar ABC transporter ATP-binding protein [K10441; EC 7.5.2.7]
- RRU94_18980: sugar ABC transporter ATP-binding protein [K10441; EC 7.5.2.7]
- xylF (RRU94_03465): D-xylose ABC transporter substrate-binding protein [K10543]
- gguB (RRU94_03475): sugar ABC transporter permease [K10544]
- RRU94_03470: xylose ABC transporter ATP-binding protein [K10545; EC 7.5.2.10]
- chvE (RRU94_24505): sugar ABC transporter substrate-binding protein [K10546]
- gguB (RRU94_24495): sugar ABC transporter permease [K10547]
- gguA (RRU94_24500): sugar ABC transporter ATP-binding protein [K10548; EC 7.5.2.-]
- RRU94_03955: ABC transporter permease [K10561]
- RRU94_03945: sugar ABC transporter ATP-binding protein [K10562; EC 7.5.2.-]
- RRU94_21340: ATP-binding cassette domain-containing protein [K10823]
- RRU94_08770: ABC transporter ATP-binding protein [K11631]
- RRU94_08765: ABC transporter permease [K11632]
- RRU94_07735: aliphatic sulfonate ABC transporter substrate-binding protein [K15551]
- RRU94_07730: ABC transporter permease subunit [K15552]
- RRU94_07795: ABC transporter substrate-binding protein [K15553]
- RRU94_07930: aliphatic sulfonate ABC transporter substrate-binding protein [K15553]
- RRU94_07935: aliphatic sulfonate ABC transporter substrate-binding protein [K15553]
- RRU94_07815: ABC transporter permease subunit [K15554]
- RRU94_07925: ABC transporter permease [K15554]
- RRU94_07740: ABC transporter ATP-binding protein [K15555; EC 7.6.2.14]
- RRU94_07810: ATP-binding cassette domain-containing protein [K15555; EC 7.6.2.14]
- RRU94_07940: ABC transporter ATP-binding protein [K15555; EC 7.6.2.14]
- RRU94_21360: peptide ABC transporter substrate-binding protein [K15580]
- RRU94_21355: ABC transporter permease [K15581]
- RRU94_21350: ABC transporter permease [K15582]
- RRU94_21345: ABC transporter ATP-binding protein [K15583]
- nikA (RRU94_05680): nickel ABC transporter substrate-binding protein [K15584]
- RRU94_05685: ABC transporter permease [K15585]
- RRU94_05690: ABC transporter permease subunit [K15586]
- RRU94_22655: ABC transporter substrate-binding protein [K15598]
- RRU94_22660: ABC transporter permease [K15599]
- RRU94_22665: ABC transporter ATP-binding protein [K15600]
- cydC (RRU94_09175): thiol reductant ABC exporter subunit CydC [K16012]
- cydD (RRU94_09180): thiol reductant ABC exporter subunit CydD [K16013]
- RRU94_25290: energy-coupling factor transporter transmembrane component T [K16785]
- RRU94_25300: energy-coupling factor ABC transporter ATP-binding protein [K16786; EC 7.-.-.-]
- RRU94_25295: energy-coupling factor ABC transporter ATP-binding protein [K16787; EC 7.-.-.-]
- RRU94_10560: ABC transporter ATP-binding protein [K16921]
- RRU94_07890: amino acid ABC transporter substrate-binding protein [K16957]
- RRU94_07885: amino acid ABC transporter permease [K16958]
- RRU94_07880: amino acid ABC transporter permease [K16959]
- RRU94_07875: amino acid ABC transporter ATP-binding protein [K16960; EC 7.4.2.1]
- RRU94_16940: amino acid ABC transporter permease [K17077]
- RRU94_02195: substrate-binding domain-containing protein [K17205]
- RRU94_11455: ABC transporter permease [K17206]
- RRU94_04630: sugar ABC transporter substrate-binding protein [K17213]
- RRU94_11445: sugar ABC transporter substrate-binding protein [K17213]
- RRU94_12120: sugar ABC transporter substrate-binding protein [K17213]
- RRU94_02205: sugar ABC transporter ATP-binding protein [K17215]
- RRU94_11450: sugar ABC transporter ATP-binding protein [K17215]
- RRU94_04795: sugar ABC transporter substrate-binding protein [K17234]
- RRU94_04800: sugar ABC transporter permease [K17235]
- RRU94_04805: carbohydrate ABC transporter permease [K17236]
- RRU94_02740: ABC transporter substrate-binding protein [K17315]
- RRU94_02735: sugar ABC transporter permease [K17316]
- RRU94_02730: carbohydrate ABC transporter permease [K17317]
- RRU94_25095: ABC transporter ATP-binding protein [K18104; EC 7.6.2.2]
- abc-f (RRU94_04610): ABC-F type ribosomal protection protein [K18231]
- RRU94_22780: ABC transporter ATP-binding protein [K18887]
- RRU94_22775: ABC transporter ATP-binding protein [K18888]
- RRU94_24320: ABC transporter ATP-binding protein [K18889]
- RRU94_24315: ABC transporter ATP-binding protein [K18890]
- RRU94_16935: transporter substrate-binding domain-containing protein [K23059]
- RRU94_16945: amino acid ABC transporter ATP-binding protein [K23060; EC 7.4.2.1]
- RRU94_07715: sulfate ABC transporter substrate-binding protein [K23163]
- RRU94_03705: Fe(3+) dicitrate ABC transporter substrate-binding protein [K23181]
- RRU94_03715: iron chelate uptake ABC transporter family permease subunit [K23182]
- RRU94_03710: iron ABC transporter permease [K23183]
- RRU94_19325: ABC transporter permease [K23535]
- RRU94_19320: ABC transporter permease [K23536]
- RRU94_19330: ABC transporter ATP-binding protein [K23537]

The pathway described above: ABC transporters - Domibacillus sp. DTU_2020_1001157_1_SI_ALB_TIR_016
KEGG pathway dom02010
Class: Environmental Information Processing > Membrane transport

The ATP-binding cassette (ABC) transporters form one of the largest known protein families, and are widespread in bacteria, archaea, and eukaryotes. They couple ATP hydrolysis to active transport of a wide variety of substrates such as ions, sugars, lipids, sterols, peptides, proteins, and drugs. The structure of a prokaryotic ABC transporter usually consists of three components; typically two integral membrane proteins each having six transmembrane segments, two peripheral proteins that bind and hydrolyze ATP, and a periplasmic (or lipoprotein) substrate-binding protein. Many of the genes for the three components form operons as in fact observed in many bacterial and archaeal genomes. On the other hand, in a typical eukaryotic ABC transporter, the membrane spanning protein and the ATP-binding protein are fused, forming a multi-domain protein with the membrane-spanning domain (MSD) and the nucleotide-binding domain (NBD).
